Biotin biosynthesis in Halonotius roseus

Class: Cofactor biosynthesis. Proteins placed by automatic annotation (unreviewed entries).

Sub-pathway: biotin from 7,8-diaminononanoate
Step 2 of 2: biotin synthase (EC 2.8.1.6). Genes: bioB (EWF95_10460, A0A544QLI1)
  (4R,5S)-dethiobiotin + (sulfur carrier)-SH + 2 reduced [2Fe-2S]-[ferredoxin] + 2 S-adenosyl-L-methionine = (sulfur carrier)-H + biotin + 2 5'-deoxyadenosine + 2 L-methionine + 2 oxidized [2Fe-2S]-[ferredoxin] [RHEA:22060]
